A KEGG organism pathway
Organism: Fulvivirga ligni (Prokaryotes > Bacteria > Bacteroidota > Fulvivirga)
Genes are placed on KEGG's reference pathway by orthology. The organism may not use every step.

[Genes]
* nth (LVD16_02740): endonuclease III [K10773; EC 3.2.2.-, 4.2.99.18]
* ung (LVD16_19475): uracil-DNA glycosylase [K03648; EC 3.2.2.27]
* mutY (LVD16_02545): A/G-specific adenine glycosylase [K03575; EC 3.2.2.31]
* LVD16_18085: DNA-3-methyladenine glycosylase [K03652; EC 3.2.2.21]
* LVD16_04235: DNA-formamidopyrimidine glycosylase [K10563; EC 3.2.2.23, 4.2.99.18]
* LVD16_04410: DNA-3-methyladenine glycosylase I [K01246; EC 3.2.2.20]
* LVD16_27055: DNA-3-methyladenine glycosylase I [K01246; EC 3.2.2.20]
* LVD16_07780: exodeoxyribonuclease III [K01142; EC 3.1.11.2]
* polA (LVD16_04785): DNA polymerase I [K02335; EC 2.7.7.7]
* recJ (LVD16_02485): single-stranded-DNA-specific exonuclease RecJ [K07462; EC 3.1.-.-]
* ligA (LVD16_13370): NAD-dependent DNA ligase LigA [K01972; EC 6.5.1.2]

This pathway is Base excision repair - Fulvivirga ligni.
KEGG pathway flw03410
Class: Genetic Information Processing > Replication and repair
